Fatty acid biosynthesis - Mycolicibacterium frederiksbergense
KEGG pathway mfre00061
Organism: Mycolicibacterium frederiksbergense (Prokaryotes > Bacteria > Actinomycetota > Mycolicibacterium)
Derived from the reference map by orthology, which does not show that the pathway is active here.
Only part of this genome's gene assignments is listed here.
Class: Metabolism > Lipid metabolism

Reactions:
Acetoacetyl-[acp] <=> (3R)-3-Hydroxybutanoyl-[acyl-carrier protein]. (3R)-3-Hydroxybutanoyl-[acyl-carrier protein] + NADP+ <=> Acetoacetyl-[acp] + NADPH + H+ (R04533, EC 1.1.1.100). Catalysed by 3-oxoacyl-[acyl-carrier protein] reductase: fabG (EXE63_11420).
3-Oxohexanoyl-[acp] <=> (3R)-3-Hydroxyhexanoyl-[acyl-carrier protein]. (3R)-3-Hydroxyhexanoyl-[acyl-carrier protein] + NADP+ <=> 3-Oxohexanoyl-[acp] + NADPH + H+ (R04953, EC 1.1.1.100). Catalysed by 3-oxoacyl-[acyl-carrier protein] reductase: fabG.
3-Oxooctanoyl-[acp] <=> (3R)-3-Hydroxyoctanoyl-[acyl-carrier protein]. (3R)-3-Hydroxyoctanoyl-[acyl-carrier protein] + NADP+ <=> 3-Oxooctanoyl-[acp] + NADPH + H+ (R04536, EC 1.1.1.100). Catalysed by 3-oxoacyl-[acyl-carrier protein] reductase: fabG.
3-Oxodecanoyl-[acp] <=> (3R)-3-Hydroxydecanoyl-[acyl-carrier protein]. (3R)-3-Hydroxydecanoyl-[acyl-carrier protein] + NADP+ <=> 3-Oxodecanoyl-[acp] + NADPH (R04534, EC 1.1.1.100). Catalysed by 3-oxoacyl-[acyl-carrier protein] reductase: fabG.
3-Oxododecanoyl-[acp] <=> (3R)-3-Hydroxydodecanoyl-[acyl-carrier protein]. (3R)-3-Hydroxydodecanoyl-[acyl-carrier protein] + NADP+ <=> 3-Oxododecanoyl-[acp] + NADPH + H+ (R04964, EC 1.1.1.100). Catalysed by 3-oxoacyl-[acyl-carrier protein] reductase: fabG.
3-Oxotetradecanoyl-[acp] <=> (3R)-3-Hydroxytetradecanoyl-[acyl-carrier protein]. (3R)-3-Hydroxytetradecanoyl-[acyl-carrier protein] + NADP+ <=> 3-Oxotetradecanoyl-[acp] + NADPH + H+ (R04566, EC 1.1.1.100). Catalysed by 3-oxoacyl-[acyl-carrier protein] reductase: fabG.
3-Oxohexadecanoyl-[acp] <=> (3R)-3-Hydroxypalmitoyl-[acyl-carrier protein]. (3R)-3-Hydroxypalmitoyl-[acyl-carrier protein] + NADP+ <=> 3-Oxohexadecanoyl-[acp] + NADPH + H+ (R04543, EC 1.1.1.100). Catalysed by 3-oxoacyl-[acyl-carrier protein] reductase: fabG.
3-Oxoacyl-[acyl-carrier protein] <=> (3R)-3-Hydroxyacyl-[acyl-carrier protein]. (3R)-3-Hydroxyacyl-[acyl-carrier protein] + NADP+ <=> 3-Oxoacyl-[acyl-carrier protein] + NADPH + H+ (R02767, EC 1.1.1.100). Catalysed by 3-oxoacyl-[acyl-carrier protein] reductase: fabG.
3-Oxostearoyl-[acp] <=> (3R)-3-Hydroxyoctadecanoyl-[acyl-carrier protein]. 3-Oxostearoyl-[acp] + NADPH + H+ <=> (3R)-3-Hydroxyoctadecanoyl-[acyl-carrier protein] + NADP+ (R07763, EC 1.1.1.100). Catalysed by 3-oxoacyl-[acyl-carrier protein] reductase: fabG.
Octadecanoyl-[acyl-carrier protein] => Oleoyl-[acyl-carrier protein]. Octadecanoyl-[acyl-carrier protein] + 2 Reduced ferredoxin + Oxygen + 2 H+ <=> Oleoyl-[acyl-carrier protein] + 2 Oxidized ferredoxin + 2 H2O (R03370, EC 1.14.19.2). Catalysed by acyl-[acyl-carrier protein] desaturase: EXE63_12340, EXE63_19405.
Hexadecanoyl-[acp] => Hexadecenoyl-[acyl-carrier protein]. Hexadecanoyl-[acp] + 2 Reduced ferredoxin + Oxygen + 2 H+ <=> Hexadecenoyl-[acyl-carrier protein] + 2 Oxidized ferredoxin + 2 H2O (R08161, EC 1.14.19.2). Catalysed by acyl-[acyl-carrier protein] desaturase: EXE63_12340, EXE63_19405.

Modules complete in this genome:
Fatty acid biosynthesis, elongation (M00083)
